Pathway: ABC transporters - Chitinibacter bivalviorum
KEGG pathway chiz02010
Organism: Chitinibacter bivalviorum (Prokaryotes > Bacteria > Betaproteobacteria > Chitinibacter)
Derived from the reference map by orthology, which does not show that the pathway is active here.
Class: Environmental Information Processing > Membrane transport

The ATP-binding cassette (ABC) transporters form one of the largest known protein families, and are widespread in bacteria, archaea, and eukaryotes. They couple ATP hydrolysis to active transport of a wide variety of substrates such as ions, sugars, lipids, sterols, peptides, proteins, and drugs. The structure of a prokaryotic ABC transporter usually consists of three components; typically two integral membrane proteins each having six transmembrane segments, two peripheral proteins that bind and hydrolyze ATP, and a periplasmic (or lipoprotein) substrate-binding protein. Many of the genes for the three components form operons as in fact observed in many bacterial and archaeal genomes. On the other hand, in a typical eukaryotic ABC transporter, the membrane spanning protein and the ATP-binding protein are fused, forming a multi-domain protein with the membrane-spanning domain (MSD) and the nucleotide-binding domain (NBD).

[Interactions and regulation (reference wiring, genes placed by orthology)]
  Sulfate/Thiosulfate is linked to the complex of HQ393_15010 [cysA] + cysW + cysT + HQ393_15025 [cysP] (relation type not given).
  Orthophosphate is linked to the complex of pstB + pstA + pstC + pstS (relation type not given).
  Orthophosphoric monoester is linked to phnD (relation type not given).
  Lipopolysaccharide is linked to the complex of HQ393_16165 [wzt] + HQ393_16160 [wzm] (relation type not given).
  Spermidine/Putrescine is linked to the complex of HQ393_15935 [potA] + HQ393_15940 [potB] + HQ393_15945 [potC] + HQ393_15950 [potD] (relation type not given).
  Fe3+ is linked to the complex of HQ393_00450 [afuC]/HQ393_05960 [afuC] + HQ393_00455 [afuB]/HQ393_05965 [afuB] + HQ393_00440 [afuA]/HQ393_05970 [afuA] (relation type not given).
  Molybdate is linked to the complex of modC + modB + modA (relation type not given).
  Lipoprotein is linked to the complex of lolD/HQ393_06320 [lolD] + HQ393_06145 [lolC_E_F]/HQ393_06315 [lolC_E_F] (relation type not given).
  L-Arginine/L-Ornithine is linked to HQ393_13540 [aotJ] (relation type not given).
  Lipopolysaccharide is linked to the complex of lptB + lptG + lptF (relation type not given).
  Heme is linked to the complex of ccmA + ccmB + ccsA (relation type not given).
  Maltose/Maltodextrin is linked to ugpC/HQ393_02475 [msmX] (relation type not given).
  Galactose oligosaccharide/Cyclomaltodextrin/Maltodextrin is linked to ugpC/HQ393_02475 [msmX] (relation type not given).
  L-Valine/L-Leucine/L-Isoleucine is linked to the complex of HQ393_02625 [livF] + HQ393_02620 [livG] + HQ393_02615 [livM] + HQ393_02610 [livH] + HQ393_02555 [livK]/HQ393_02560 [livK] (relation type not given).
  Melibiose/Raffinose/Isomaltotriose is linked to the complex of HQ393_02475 [msmX] + HQ393_10630 [msmG] + HQ393_10625 [msmF] + HQ393_10620 [msmE] (relation type not given).
  Mannitol/D-Sorbitol is linked to ugpC/HQ393_02475 [msmX] (relation type not given).
  D-Methionine is linked to the complex of HQ393_05845 [metN] + HQ393_05850 [metI] + HQ393_05855 [metQ] (relation type not given).
  Sucrose/Maltose/alpha,alpha-Trehalose is linked to HQ393_02475 [msmX] (relation type not given).
  Oligopeptide is linked to the complex of oppF + HQ393_14095 [oppD] + HQ393_14090 [oppC] + oppB + HQ393_14080 [oppA] (relation type not given).
  Dipeptide/Heme/5-Aminolevulinate is linked to the complex of HQ393_14055 [dppF] + HQ393_14060 [dppD] + HQ393_14065 [dppC] + HQ393_14070 [dppB] + HQ393_14190 [dppA] (relation type not given).
  alpha,alpha-Trehalose/Maltose is linked to ugpC (relation type not given).
  Cellobiose is linked to HQ393_02475 [msmX] (relation type not given).
  Chitobiose is linked to the complex of HQ393_08535 [chiG]/HQ393_11720 [chiG] + HQ393_08540 [chiF]/HQ393_11715 [chiF] + HQ393_01310 [chiE]/HQ393_08545 [chiE]/HQ393_08550 [chiE] (relation type not given).
  alpha-1,5-L-Arabinobiose/alpha-1,5-L-Arabinotriose/alpha-1,5-L-Arabinotetraose is linked to HQ393_02475 [msmX] (relation type not given).
  Chitobiose is linked to HQ393_02475 [msmX] (relation type not given).
  Phospholipid is linked to the complex of HQ393_00180 [mlaF]/HQ393_06265 [mlaF]/HQ393_11505 [mlaF] + mlaE/HQ393_00185 [mlaE]/HQ393_06270 [mlaE] + HQ393_11520 [mlaC] + mlaD/HQ393_00175 [mlaD]/HQ393_06260 [mlaD] + HQ393_11525 [mlaB] (relation type not given).
  Fe(III)hydroxamate is linked to the complex of HQ393_04560 [fhuD] + fhuB + HQ393_04550 [fhuC] (relation type not given).
  D-Glucose/D-Mannose is linked to the complex of HQ393_02475 [msmX] + HQ393_02470 [gtsC] + HQ393_02465 [gtsB] + HQ393_02075 [gtsA] group (HQ393_02075 [gtsA], HQ393_02460 [gtsA], HQ393_02920 [gtsA], HQ393_10615 [gtsA]) (relation type not given).
  AI-2/D-Ribose/D-Xylose is linked to the complex of HQ393_12505 [rbsA] + rbsC + HQ393_12495 [rbsB]/HQ393_16660 [rbsB] (relation type not given).
  D-Fructose is linked to the complex of HQ393_16680 [frcA] + HQ393_16685 [frcC] + HQ393_16690 [frcB] (relation type not given).

[Genes]
  HQ393_15025: sulfate ABC transporter substrate-binding protein [K02048]
  HQ393_15050: sulfate ABC transporter substrate-binding protein [K23163]
  cysT (HQ393_15020): sulfate ABC transporter permease subunit CysT [K02046]
  cysW (HQ393_15015): sulfate ABC transporter permease subunit CysW [K02047]
  HQ393_15010: sulfate ABC transporter ATP-binding protein [K02045; EC 7.3.2.3]
  modA (HQ393_14715): molybdate ABC transporter substrate-binding protein [K02020]
  modB (HQ393_14720): molybdate ABC transporter permease subunit [K02018]
  modC (HQ393_14735): molybdenum ABC transporter ATP-binding protein [K02017; EC 7.3.2.5]
  HQ393_00440: putative 2-aminoethylphosphonate ABC transporter substrate-binding protein [K02012]
  HQ393_05970: extracellular solute-binding protein [K02012]
  HQ393_00455: putative 2-aminoethylphosphonate ABC transporter permease subunit [K02011]
  HQ393_05965: iron ABC transporter permease [K02011]
  HQ393_00450: putative 2-aminoethylphosphonate ABC transporter ATP-binding protein [K02010; EC 7.2.2.7]
  HQ393_05960: ABC transporter ATP-binding protein [K02010; EC 7.2.2.7]
  HQ393_15950: spermidine/putrescine ABC transporter substrate-binding protein [K11069]
  HQ393_15945: ABC transporter permease [K11070]
  HQ393_15940: ABC transporter permease [K11071]
  HQ393_15935: ABC transporter ATP-binding protein [K11072; EC 7.6.2.11]
  ugpC (HQ393_08530): sn-glycerol-3-phosphate ABC transporter ATP-binding protein UgpC [K10111; EC 7.5.2.-]
  ugpC (HQ393_10635): sn-glycerol-3-phosphate ABC transporter ATP-binding protein UgpC [K10111; EC 7.5.2.-]
  HQ393_02475: ABC transporter ATP-binding protein [K10112; EC 7.5.2.-]
  HQ393_10620: carbohydrate ABC transporter substrate-binding protein [K10117]
  HQ393_10625: sugar ABC transporter permease [K10118]
  HQ393_10630: carbohydrate ABC transporter permease [K10119]
  HQ393_01310: sugar ABC transporter substrate-binding protein [K17244]
  HQ393_08545: sugar ABC transporter substrate-binding protein [K17244]
  HQ393_08550: sugar ABC transporter substrate-binding protein [K17244]
  HQ393_08540: sugar ABC transporter permease [K17245]
  HQ393_11715: sugar ABC transporter permease [K17245]
  HQ393_08535: carbohydrate ABC transporter permease [K17246]
  HQ393_11720: carbohydrate ABC transporter permease [K17246]
  HQ393_11520: ABC transporter substrate-binding protein [K07323]
  HQ393_00175: MCE family protein [K02067]
  HQ393_06260: MCE family protein [K02067]
  mlaD (HQ393_11515): outer membrane lipid asymmetry maintenance protein MlaD [K02067]
  HQ393_00185: MlaE family lipid ABC transporter permease subunit [K02066]
  HQ393_06270: ABC transporter permease [K02066]
  mlaE (HQ393_11510): lipid asymmetry maintenance ABC transporter permease subunit MlaE [K02066]
  HQ393_11525: STAS domain-containing protein [K07122]
  HQ393_00180: ATP-binding cassette domain-containing protein [K02065]
  HQ393_06265: hypothetical protein [K02065]
  HQ393_11505: ABC transporter ATP-binding protein [K02065]
  HQ393_02075: extracellular solute-binding protein [K17315]
  HQ393_02460: carbohydrate ABC transporter substrate-binding protein [K17315]
  HQ393_02920: extracellular solute-binding protein [K17315]
  HQ393_10615: carbohydrate ABC transporter substrate-binding protein [K17315]
  HQ393_02465: sugar ABC transporter permease [K17316]
  HQ393_02470: carbohydrate ABC transporter permease [K17317]
  HQ393_12495: D-ribose ABC transporter substrate-binding protein [K10439]
  HQ393_16660: substrate-binding domain-containing protein [K10439]
  rbsC (HQ393_12500): ribose ABC transporter permease [K10440]
  HQ393_12505: sugar ABC transporter ATP-binding protein [K10441; EC 7.5.2.7]
  rbsD (HQ393_12510): D-ribose pyranase [K06726; EC 5.4.99.62]
  HQ393_16690: sugar ABC transporter substrate-binding protein [K10552]
  HQ393_16685: ABC transporter permease [K10553]
  HQ393_16680: sugar ABC transporter ATP-binding protein [K10554]
  pstS (HQ393_08930): phosphate ABC transporter substrate-binding protein PstS [K02040]
  pstC (HQ393_08935): phosphate ABC transporter permease subunit PstC [K02037]
  pstA (HQ393_08940): phosphate ABC transporter permease PstA [K02038]
  pstB (HQ393_08945): phosphate ABC transporter ATP-binding protein PstB [K02036; EC 7.3.2.1]
  phnD (HQ393_09140): phosphate/phosphite/phosphonate ABC transporter substrate-binding protein [K02044]
  phnD (HQ393_15450): phosphate/phosphite/phosphonate ABC transporter substrate-binding protein [K02044]
  HQ393_13540: transporter substrate-binding domain-containing protein [K10022]
  HQ393_02555: branched-chain amino acid ABC transporter substrate-binding protein [K01999]
  HQ393_02560: branched-chain amino acid ABC transporter substrate-binding protein [K01999]
  HQ393_02610: branched-chain amino acid ABC transporter permease [K01997]
  HQ393_02615: ABC transporter ATP-binding protein [K01998]
  HQ393_02620: ABC transporter ATP-binding protein [K01995]
  HQ393_02625: ABC transporter ATP-binding protein [K01996]
  HQ393_05855: MetQ/NlpA family ABC transporter substrate-binding protein [K02073]
  HQ393_05850: ABC transporter permease [K02072]
  HQ393_05845: methionine ABC transporter ATP-binding protein [K02071]
  HQ393_14080: peptide ABC transporter substrate-binding protein [K15580]
  oppB (HQ393_14085): oligopeptide ABC transporter permease OppB [K15581]
  HQ393_14090: ABC transporter permease subunit [K15582]
  HQ393_14095: ATP-binding cassette domain-containing protein [K15583]
  oppF (HQ393_14100): murein tripeptide/oligopeptide ABC transporter ATP binding protein OppF [K10823]
  HQ393_14190: ABC transporter substrate-binding protein [K12368]
  HQ393_14070: ABC transporter permease subunit [K12369]
  HQ393_14065: ABC transporter permease subunit [K12370]
  HQ393_14060: ATP-binding cassette domain-containing protein [K12371]
  HQ393_14055: ABC transporter ATP-binding protein [K12372]
  HQ393_01980: ABC transporter substrate-binding protein [K13893]
  HQ393_01995: ABC transporter permease subunit [K13894]
  HQ393_02000: ABC transporter permease [K13895]
  HQ393_09115: ABC transporter ATP-binding protein [K13896]
  HQ393_04560: iron-siderophore ABC transporter substrate-binding protein [K23227]
  fhuB (HQ393_04555): Fe(3+)-hydroxamate ABC transporter permease FhuB [K23228]
  HQ393_04550: ABC transporter ATP-binding protein [K10829; EC 7.2.2.16]
  HQ393_16160: ABC transporter permease [K09690]
  HQ393_16165: ABC transporter ATP-binding protein [K09691; EC 7.5.2.14]
  HQ393_06145: lipoprotein-releasing ABC transporter permease subunit [K09808]
  HQ393_06315: ABC transporter permease [K09808]
  lolD (HQ393_06150): lipoprotein-releasing ABC transporter ATP-binding protein LolD [K09810; EC 7.6.2.-]
  HQ393_06320: ABC transporter ATP-binding protein [K09810; EC 7.6.2.-]
  ccmD (HQ393_05530): heme exporter protein CcmD [K02196]
  ccsA (HQ393_05535): cytochrome c biogenesis protein CcsA [K02195]
  ccmB (HQ393_05540): heme exporter protein CcmB [K02194]
  ccmA (HQ393_05545): cytochrome c biogenesis heme-transporting ATPase CcmA [K02193; EC 7.6.2.5]
  lptF (HQ393_16135): LPS export ABC transporter permease LptF [K07091]
  lptG (HQ393_16140): LPS export ABC transporter permease LptG [K11720]
  lptB (HQ393_01580): LPS export ABC transporter ATP-binding protein [K06861; EC 7.5.2.5]
  HQ393_14895: FtsX-like permease family protein [K09811]
  ftsE (HQ393_14890): cell division ATP-binding protein FtsE [K09812]
  msbA (HQ393_15055): lipid A export permease/ATP-binding protein MsbA [K11085; EC 7.5.2.6]
  HQ393_06325: ABC transporter ATP-binding protein/permease [K24821]
  HQ393_01305: ABC transporter ATP-binding protein [K18893]
  HQ393_13935: type I secretion system permease/ATPase [K12541]
  HQ393_16050: type I secretion system permease/ATPase [K12541]
  macB (HQ393_15255): MacB family efflux pump subunit [K05685; EC 7.6.2.-]
  HQ393_02905: ABC transporter ATP-binding protein/permease [K02471]
